A KEGG organism pathway
Organism: Labeo rohita (rohu) (Eukaryotes > Animals > Fishes > Cypriniformes)
Genes are placed on KEGG's reference pathway by orthology. The organism may not use every step.

Reaction sequence 1:
(1) alpha-D-Glucose => alpha-D-Glucose 6-phosphate. ATP + alpha-D-Glucose <=> ADP + alpha-D-Glucose 6-phosphate (R01786, EC 2.7.1.1, 2.7.1.2). Catalysed by hexokinase: hk2 (127165050), hkdc1 (127174940), hk1 (127174942); glucokinase: gck (127169121). Alternatively: alpha-D-Glucose + ADP <=> alpha-D-Glucose 6-phosphate + AMP (R09085, EC 2.7.1.147). Catalysed by ADP-dependent glucokinase: adpgk (127157073), adpgk2 (127179479).
(2) alpha-D-Glucose 6-phosphate <=> D-Fructose 6-phosphate (R13199, EC 5.3.1.9). Catalysed by glucose-6-phosphate isomerase: gpia (127156565), gpib (127181154).
(3) D-Fructose 6-phosphate => D-Fructose 1,6-bisphosphate. ATP + D-Fructose 6-phosphate <=> ADP + D-Fructose 1,6-bisphosphate (R00756, EC 2.7.1.11). Catalysed by 6-phosphofructokinase 1: pfkla (127171138), pfkma (127155069), pfkpa (127155824), pfklb (127173032), pfkmb (127167224), pfkpb (127179517).
(4) D-Fructose 1,6-bisphosphate <=> Glycerone phosphate + D-Glyceraldehyde 3-phosphate (R01068, EC 4.1.2.13). Catalysed by fructose-bisphosphate aldolase, class I: aldob (127175941), aldoca (127177183), aldoab (127174123), aldocb (127152368), aldoaa (127162983).
(5) Glycerone phosphate <=> D-Glyceraldehyde 3-phosphate. D-Glyceraldehyde 3-phosphate <=> Glycerone phosphate (R01015, EC 5.3.1.1). Catalysed by triosephosphate isomerase (TIM): tpi1a (127182410), tpi1b (127178340).
(6) D-Glyceraldehyde 3-phosphate <=> 3-Phospho-D-glyceroyl phosphate. D-Glyceraldehyde 3-phosphate + Orthophosphate + NAD+ <=> 3-Phospho-D-glyceroyl phosphate + NADH + H+ (R01061, EC 1.2.1.12). Catalysed by glyceraldehyde 3-phosphate dehydrogenase (phosphorylating): gapdh (127178579); glyceraldehyde-3-phosphate dehydrogenase (phosphorylating), spermatogenic: gapdhs (127178343).
(7) 3-Phospho-D-glyceroyl phosphate <=> 3-Phospho-D-glycerate. ATP + 3-Phospho-D-glycerate <=> ADP + 3-Phospho-D-glyceroyl phosphate (R01512, EC 2.7.2.3). Catalysed by phosphoglycerate kinase: pgk1 (127152565).
(8) 3-Phospho-D-glycerate <=> 2-Phospho-D-glycerate. 2-Phospho-D-glycerate <=> 3-Phospho-D-glycerate (R01518, EC 5.4.2.11). Catalysed by 2,3-bisphosphoglycerate-dependent phosphoglycerate mutase: pgam1b (127170446), pgam1a (127175249), pgam2 (127153081); bisphosphoglycerate/phosphoglycerate mutase: bpgm (127156434).
(9) 2-Phospho-D-glycerate <=> Phosphoenolpyruvate. 2-Phospho-D-glycerate <=> Phosphoenolpyruvate + H2O (R00658, EC 4.2.1.11). Catalysed by enolase 1/2/3: eno2 (127181883), eno1a (127155248), eno1b (127167178), eno3 (127162267); enolase 4: eno4 (127179519).
(10) Phosphoenolpyruvate => Pyruvate. ATP + Pyruvate <=> ADP + Phosphoenolpyruvate (R00200, EC 2.7.1.40). Catalysed by pyruvate kinase: pklr (127178179), pkmb (127156931), pkma (127180478).

Reaction sequence 2:
(1) Oxaloacetate => Phosphoenolpyruvate. GTP + Oxaloacetate <=> GDP + Phosphoenolpyruvate + CO2 (R00431, EC 4.1.1.32). Catalysed by phosphoenolpyruvate carboxykinase (GTP): pck2 (127155629), pck1 (127166854). Alternatively: ITP + Oxaloacetate <=> IDP + Phosphoenolpyruvate + CO2 (R00726, EC 4.1.1.32). Catalysed by phosphoenolpyruvate carboxykinase (GTP): pck2, pck1.
(2) Phosphoenolpyruvate <=> 2-Phospho-D-glycerate. Reaction R00658 (eno2, eno1a, eno1b, eno3, eno4), as in step 9 of reaction sequence 1.
(3) 2-Phospho-D-glycerate <=> 3-Phospho-D-glycerate. Reaction R01518 (pgam1b, pgam1a, pgam2, bpgm), as in step 8 of reaction sequence 1.
(4) 3-Phospho-D-glycerate <=> 3-Phospho-D-glyceroyl phosphate. Reaction R01512 (pgk1), as in step 7 of reaction sequence 1.
(5) 3-Phospho-D-glyceroyl phosphate <=> D-Glyceraldehyde 3-phosphate. Reaction R01061 (gapdh, gapdhs), as in step 6 of reaction sequence 1.
(6) D-Glyceraldehyde 3-phosphate <=> Glycerone phosphate. Reaction R01015 (tpi1a, tpi1b), as in step 5 of reaction sequence 1.
(7) Glycerone phosphate + D-Glyceraldehyde 3-phosphate <=> D-Fructose 1,6-bisphosphate. Reaction R01068 (aldob, aldoca, aldoab, aldocb, aldoaa), as in step 4 of reaction sequence 1.
(8) D-Fructose 1,6-bisphosphate => D-Fructose 6-phosphate. D-Fructose 1,6-bisphosphate + H2O <=> D-Fructose 6-phosphate + Orthophosphate (R00762, EC 3.1.3.11). Catalysed by fructose-1,6-bisphosphatase I: fbp1b (127165178), fbp2 (127166155), fbp1a (127166194).

Reaction sequence 3:
(1) Pyruvate + Thiamin diphosphate => 2-(alpha-Hydroxyethyl)thiamine diphosphate. Pyruvate + Thiamin diphosphate <=> 2-(alpha-Hydroxyethyl)thiamine diphosphate + CO2 (R00014, EC 1.2.4.1). Catalysed by pyruvate dehydrogenase E1 component subunit alpha: pdha1b (127155429), pdha1a (127165557); pyruvate dehydrogenase E1 component subunit beta: pdhb (127154006).
(2) 2-(alpha-Hydroxyethyl)thiamine diphosphate + Enzyme N6-(lipoyl)lysine <=> [Dihydrolipoyllysine-residue acetyltransferase] S-acetyldihydrolipoyllysine + Thiamin diphosphate (R03270, EC 1.2.4.1). Catalysed by pyruvate dehydrogenase E1 component subunit alpha: pdha1b, pdha1a; pyruvate dehydrogenase E1 component subunit beta: pdhb.
(3) [Dihydrolipoyllysine-residue acetyltransferase] S-acetyldihydrolipoyllysine <=> Acetyl-CoA + Enzyme N6-(dihydrolipoyl)lysine. Acetyl-CoA + Enzyme N6-(dihydrolipoyl)lysine <=> CoA + [Dihydrolipoyllysine-residue acetyltransferase] S-acetyldihydrolipoyllysine (R02569, EC 2.3.1.12). Catalysed by pyruvate dehydrogenase E2 component (dihydrolipoyllysine-residue acetyltransferase): dlat (127152660).
Alternative to steps 1-3: Pyruvate => Acetyl-CoA. Pyruvate + CoA + NAD+ <=> Acetyl-CoA + CO2 + NADH + H+ (R00209, EC 1.2.1.104). Catalysed by pyruvate dehydrogenase E1 component subunit alpha: pdha1b, pdha1a; pyruvate dehydrogenase E1 component subunit beta: pdhb; dihydrolipoyl dehydrogenase: dldh (127156780); pyruvate dehydrogenase E2 component (dihydrolipoyllysine-residue acetyltransferase): dlat.
(4) Enzyme N6-(dihydrolipoyl)lysine <=> Enzyme N6-(lipoyl)lysine. Enzyme N6-(dihydrolipoyl)lysine + NAD+ <=> Enzyme N6-(lipoyl)lysine + NADH + H+ (R07618, EC 1.8.1.4). Catalysed by dihydrolipoyl dehydrogenase: dldh.

Further reactions:
alpha-D-Glucose <=> beta-D-Glucose (R01602, EC 5.1.3.3). Catalysed by aldose 1-epimerase: galm (127174832).
beta-D-Glucose => beta-D-Glucose 6-phosphate. ATP + beta-D-Glucose <=> ADP + beta-D-Glucose 6-phosphate (R01600, EC 2.7.1.1, 2.7.1.2). Catalysed by hexokinase: hk2, hkdc1, hk1; glucokinase: gck.
beta-D-Glucose <=> beta-D-Glucose 6-phosphate. beta-D-Glucose + ADP <=> beta-D-Glucose 6-phosphate + AMP (R09086, EC 2.7.1.147). Catalysed by ADP-dependent glucokinase: adpgk, adpgk2.
alpha-D-Glucose 6-phosphate => alpha-D-Glucose. alpha-D-Glucose 6-phosphate + H2O <=> alpha-D-Glucose + Orthophosphate (R01788, EC 3.1.3.9). Catalysed by glucose-6-phosphatase: g6pc3 (127173644), g6pc1a.2 (127174091), g6pc1a.1 (127174092), g6pc1b (127162940).
alpha-D-Glucose 6-phosphate <=> beta-D-Glucose 6-phosphate (R02739, EC 5.3.1.9). Catalysed by glucose-6-phosphate isomerase: gpia, gpib.
alpha-D-Glucose 6-phosphate <=> beta-D-Fructose 6-phosphate (R02740, EC 5.3.1.9). Catalysed by glucose-6-phosphate isomerase: gpia, gpib.
3-Phospho-D-glyceroyl phosphate <=> 2,3-Bisphospho-D-glycerate (R01662, EC 5.4.2.4). Catalysed by bisphosphoglycerate/phosphoglycerate mutase: bpgm.
2,3-Bisphospho-D-glycerate <=> 3-Phospho-D-glycerate. 2,3-Bisphospho-D-glycerate + Protein histidine <=> 3-Phospho-D-glycerate + Protein N(tau)-phospho-L-histidine (R01516, EC 5.4.2.11). Catalysed by bisphosphoglycerate/phosphoglycerate mutase: bpgm.
2,3-Bisphospho-D-glycerate => 2-Phospho-D-glycerate. 2,3-Bisphospho-D-glycerate + H2O <=> 2-Phospho-D-glycerate + Orthophosphate (R09532, EC 3.1.3.80). Catalysed by multiple inositol-polyphosphate phosphatase / 2,3-bisphosphoglycerate 3-phosphatase: minpp1a (127179725), minpp1b (127174134).
Acetate => Acetyl-CoA. ATP + Acetate + CoA <=> AMP + Diphosphate + Acetyl-CoA (R00235, EC 6.2.1.1). Catalysed by acetyl-CoA synthetase: acss2 (127154745), acss2l (127178958), acss1 (127179538).
Acetaldehyde <=> Acetate. Acetaldehyde + NAD+ + H2O <=> Acetate + NADH + H+ (R00710, EC 1.2.1.3). Catalysed by aldehyde dehydrogenase (NAD+): 127165093, aldh3a2a (127177291), aldh3a1 (127177292), aldh16a1 (127156516), aldh3a2b (127152989); aldehyde dehydrogenase family 9 member A1: aldh9a1a.1 (127169692), aldh9a1b (127180362); aldehyde dehydrogenase family 7 member A1: aldh7a1 (127162567).
Acetaldehyde <=> Acetate. Acetaldehyde + NADP+ + H2O <=> Acetate + NADPH + H+ (R00711, EC 1.2.1.5). Catalysed by aldehyde dehydrogenase (NAD(P)+): aldh3b1 (127155477).
(S)-Lactate <=> Pyruvate. (S)-Lactate + NAD+ <=> Pyruvate + NADH + H+ (R00703, EC 1.1.1.27). Catalysed by L-lactate dehydrogenase: ldhba (127164293), ldhbb (127156461), ldha (127156955).
Ethanol <=> Acetaldehyde. Ethanol + NADP+ <=> Acetaldehyde + NADPH + H+ (R00746, EC 1.1.1.2). Catalysed by alcohol dehydrogenase (NADP+): akr1a1a (127164902), akr1a1b (127166342).
Ethanol <=> Acetaldehyde. Ethanol + NAD+ <=> Acetaldehyde + NADH + H+ (R00754, EC 1.1.1.1). Catalysed by S-(hydroxymethyl)glutathione dehydrogenase / alcohol dehydrogenase: adh5 (127176184), 127176208, 127176209, 127174952.
D-Glucose 1-phosphate <=> alpha-D-Glucose 6-phosphate (R00959, EC 5.4.2.2). Catalysed by phosphoglucomutase: pgm1 (127166364), 127180606; phosphoglucomutase / phosphopentomutase: pgm2 (127166483).

Compounds on the reference map, across all species:
Pyruvate; Acetyl-CoA; D-Glucose; Acetate; Oxaloacetate; Thiamin diphosphate; Phosphoenolpyruvate; Acetaldehyde; D-Fructose 6-phosphate; D-Glucose 1-phosphate; Glycerone phosphate; D-Glyceraldehyde 3-phosphate; (S)-Lactate; 3-Phospho-D-glycerate; beta-D-Glucose; 3-Phospho-D-glyceroyl phosphate; alpha-D-Glucose; D-Fructose 1,6-bisphosphate; Ethanol; 2-Phospho-D-glycerate; alpha-D-Glucose 6-phosphate; 2,3-Bisphospho-D-glycerate; beta-D-Glucose 6-phosphate; Salicin; 2-(alpha-Hydroxyethyl)thiamine diphosphate; Arbutin; Arbutin 6-phosphate; Salicin 6-phosphate; Enzyme N6-(lipoyl)lysine; Enzyme N6-(dihydrolipoyl)lysine; [Dihydrolipoyllysine-residue acetyltransferase] S-acetyldihydrolipoyllysine

The pathway described above: Glycolysis / Gluconeogenesis - Labeo rohita (rohu)
KEGG pathway lroh00010
Class: Metabolism > Carbohydrate metabolism

Glycolysis is the process of converting glucose into pyruvate and generating small amounts of ATP (energy) and NADH (reducing power). It is a central pathway that produces important precursor metabolites: six-carbon compounds of glucose-6P and fructose-6P and three-carbon compounds of glycerone-P, glyceraldehyde-3P, glycerate-3P, phosphoenolpyruvate, and pyruvate. Acetyl-CoA, another important precursor metabolite, is produced by oxidative decarboxylation of pyruvate. When the enzyme genes of this pathway are examined in completely sequenced genomes, the reaction steps of three-carbon compounds from glycerone-P to pyruvate form a conserved core module, which is found in almost all organisms and which sometimes contains operon structures in bacterial genomes. Gluconeogenesis is a synthesis pathway of glucose from noncarbohydrate precursors. It is essentially a reversal of glycolysis with minor variations of alternative paths.

Modules complete in this genome:
Glycolysis, core module involving three-carbon compounds (M00002)
Gluconeogenesis, oxaloacetate => fructose-6P (M00003)
Glycolysis (Embden-Meyerhof pathway), glucose => pyruvate (M00001)
Pyruvate oxidation, pyruvate => acetyl-CoA (M00307)

Related pathways:
Citrate cycle (TCA cycle); Pentose phosphate pathway; Starch and sucrose metabolism; Pyruvate metabolism; Propanoate metabolism
